Organism: Corynebacterium flavescens. Proteins placed by automatic annotation (unreviewed entries).

Member: D-alanine--D-alanine ligase (EC 6.3.2.4). Genes: ddl (CFLV_05630, A0A1L7CLH5)
  2 D-alanine + ATP = D-alanyl-D-alanine + ADP + phosphate + H(+) [RHEA:11224]
Member: UDP-N-acetylmuramate dehydrogenase (EC 1.3.1.98). Genes: murB (CFLV_01685, A0A1L7CJN8)
  UDP-N-acetyl-alpha-D-muramate + NADP(+) = UDP-N-acetyl-3-O-(1-carboxyvinyl)-alpha-D-glucosamine + NADPH + H(+) [RHEA:12248]
Member: glutamate racemase (EC 5.1.1.3). Genes: murI (CFLV_10200, A0A1L7CNV2)
  L-glutamate = D-glutamate [RHEA:12813]
Member: UDP-N-acetylmuramoyl-L-alanine--D-glutamate ligase (EC 6.3.2.9). Genes: murD (CFLV_08270, A0A1L7CMZ5)
  UDP-N-acetyl-alpha-D-muramoyl-L-alanine + D-glutamate + ATP = UDP-N-acetyl-alpha-D-muramoyl-L-alanyl-D-glutamate + ADP + phosphate + H(+) [RHEA:16429]
Member: UDP-N-acetylglucosamine 1-carboxyvinyltransferase (EC 2.5.1.7). Genes: murA (CFLV_10510, A0A1L7CNW9)
  phosphoenolpyruvate + UDP-N-acetyl-alpha-D-glucosamine = UDP-N-acetyl-3-O-(1-carboxyvinyl)-alpha-D-glucosamine + phosphate [RHEA:18681]
Member: UDP-N-acetylmuramate--L-alanine ligase (EC 6.3.2.8). Genes: murC (CFLV_08255, A0A1L7CMW8)
  UDP-N-acetyl-alpha-D-muramate + L-alanine + ATP = UDP-N-acetyl-alpha-D-muramoyl-L-alanine + ADP + phosphate + H(+) [RHEA:23372]
Member: UDP-N-acetylmuramoyl-L-alanyl-D-glutamate--2,6-diaminopimelate ligase (EC 6.3.2.13). Genes: murE (CFLV_08285, A0A1L7CMX6)
  UDP-N-acetyl-alpha-D-muramoyl-L-alanyl-D-glutamate + meso-2,6-diaminopimelate + ATP = UDP-N-acetyl-alpha-D-muramoyl-L-alanyl-gamma-D-glutamyl-meso-2,6-diaminopimelate + ADP + phosphate + H(+) [RHEA:23676]
Member: UDP-N-acetylmuramoyl-tripeptide--D-alanyl-D-alanine ligase (EC 6.3.2.10). Genes: murF (CFLV_08280, A0A1L7CMX5)
  D-alanyl-D-alanine + UDP-N-acetyl-alpha-D-muramoyl-L-alanyl-gamma-D-glutamyl-meso-2,6-diaminopimelate + ATP = UDP-N-acetyl-alpha-D-muramoyl-L-alanyl-gamma-D-glutamyl-meso-2,6-diaminopimeloyl-D-alanyl-D-alanine + ADP + phosphate + H(+) [RHEA:28374]
Member: phospho-N-acetylmuramoyl-pentapeptide-transferase (EC 2.7.8.13). Genes: mraY (CFLV_08275, A0A1L7CMV6)
  UDP-N-acetyl-alpha-D-muramoyl-L-alanyl-gamma-D-glutamyl-meso-2,6-diaminopimeloyl-D-alanyl-D-alanine + di-trans,octa-cis-undecaprenyl phosphate = di-trans,octa-cis-undecaprenyl diphospho-N-acetyl-alpha-D-muramoyl-L-alanyl-D-glutamyl-meso-2,6-diaminopimeloyl-D-alanyl-D-alanine + UMP [RHEA:28386]
Member: lipid II isoglutaminyl synthase (glutamine-hydrolyzing) (EC 6.3.5.13); glutaminase (EC 3.5.1.2). Genes: gatD (CFLV_01230, A0A1L7CJC0)
  beta-D-GlcNAc-(1->4)-Mur2Ac(oyl-L-Ala-gamma-D-Glu-L-Lys-D-Ala-D-Ala)-di-trans,octa-cis-undecaprenyl diphosphate + L-glutamine + ATP + H2O = beta-D-GlcNAc-(1->4)-Mur2Ac(oyl-L-Ala-D-isoglutaminyl-L-Lys-D-Ala-D-Ala)-di-trans,octa-cis-undecaprenyl diphosphate + L-glutamate + ADP + phosphate + H(+) [RHEA:57928]
  L-glutamine + H2O = L-glutamate + NH4(+) [RHEA:15889]
Other members. Genes: CFLV_02350 (A0A1L7CK41), CFLV_10005 (A0A1L7CNP4)

Pathway: peptidoglycan biosynthesis (cell wall biogenesis) in Corynebacterium flavescens.
